ZNF280D: predicted functional interactions
Reactome functional interaction network. Organism: Homo sapiens.

- ZNF280D has a predicted functional interaction (classifier score) with KDM1A (0.91), LRIF1 (0.91), RLF (0.91), TCF12 (0.90), ZFP14 (0.88), ZNF248 (0.88), ZNF292 (0.92), ZNF518A (0.90), ZNF527 (0.88), ZNF644 (0.95), ZNF780B (0.92), ZNF793 (0.88).